A KEGG organism pathway
Organism: Methylocapsa polymorpha (Prokaryotes > Bacteria > Alphaproteobacteria > Methylocapsa)
The steps and any description are KEGG's general ones. This genome's genes are matched to them by orthology.

Reactions
  (5S,6S)-6-Amino-5-hydroxycyclohexa-1,3-diene-1-carboxylate <=> (1R,6S)-6-Amino-5-oxocyclohex-2-ene-1-carboxylate (R09707, EC 5.3.3.17). Catalysed by trans-2,3-dihydro-3-hydroxyanthranilate isomerase: RZS28_15095.
  Chorismate => Anthranilate. Chorismate + L-Glutamine <=> Anthranilate + Pyruvate + L-Glutamate (R00986, EC 4.1.3.27). Catalysed by anthranilate synthase component I: trpE (RZS28_16870); anthranilate synthase component II: RZS28_16880.

The pathway described above: Phenazine biosynthesis - Methylocapsa polymorpha
KEGG pathway mpol00405
Class: Metabolism > Biosynthesis of other secondary metabolites
